AGORA2 Syntrophus gentianae DSM 8423: genome-scale metabolic model of Syntrophus gentianae DSM 8423 (version 2.01)
AGORA2 reconstructs the metabolism of human-associated microbes: drafts from KBase/ModelSEED refined with the DEMETER pipeline (Heinken et al. 2023, PMID 36658342).

The model has 1091 reactions, 1054 metabolites and 615 genes. Metabolites by compartment: cytosol 864, extracellular space 95, periplasm 95.

Subsystems (reactions, genes):
- Transport, periplasmatic: 195, 0
- Fatty acid synthesis: 121, 31
- Glycerophospholipid metabolism: 112, 24
- Exchange/demand reaction: 102, 103
- Nucleotide interconversion: 36, 24
- Cell wall biosynthesis: 32, 18
- Lipopolysaccharide biosynthesis: 30, 16
- Glycolysis/gluconeogenesis: 26, 38
- Valine, leucine, and isoleucine metabolism: 23, 24
- Folate metabolism: 18, 22
- Peptide metabolism: 18, 3
- Arginine and proline metabolism: 17, 17
- Citric acid cycle: 14, 11
- Ubiquinone and other terpenoid-quinone biosynthesis: 14, 6
- NAD metabolism: 14, 10
- Reactions with no subsystem: 14, 3
- Terpenoid backbone biosynthesis: 14, 8
- Methionine and cysteine metabolism: 13, 17
- Pyruvate metabolism: 13, 30
- Glycine, serine, alanine, and threonine metabolism: 13, 16
- Tryptophan metabolism: 11, 17
- Purine synthesis: 11, 13
- Histidine metabolism: 11, 11
- Phenylalanine metabolism: 11, 14
- CoA synthesis: 10, 8
- Vitamin B2 metabolism: 10, 8
- Pyrimidine synthesis: 10, 17
- Aminosugar metabolism: 9, 9
- Fatty acid oxidation: 8, 12
- Vitamin B12 metabolism: 8, 2
- Thiamine metabolism: 8, 12
- Alanine and aspartate metabolism: 8, 12
- Pyrimidine catabolism: 8, 5
- Pentose phosphate pathway: 8, 7
- Glyoxylate and dicarboxylate metabolism: 8, 21
- Butanoate metabolism: 7, 9
- Tyrosine metabolism: 6, 8
- Urea cycle: 6, 5
- Starch and sucrose metabolism: 6, 11
- Unassigned: 6, 7
- Propanoate metabolism: 5, 14
- Biotin metabolism: 5, 6
- Lysine metabolism: 5, 4
- Fructose and mannose metabolism: 5, 8
- Glutamate metabolism: 5, 8
- Vitamin B6 metabolism: 4, 5
- Purine catabolism: 4, 6
- Beta-alanine metabolism: 4, 2
- Cholesterol metabolism: 4, 3
- Heme synthesis: 4, 4
- Nucleotide salvage pathway: 3, 2
- Inositol phosphate metabolism: 3, 1
- ROS detoxification: 3, 10
- Aminobenzoate degradation: 2, 14
- Pentose and glucuronate interconversions: 2, 2
- Glutathione metabolism: 2, 3
- Transport, extracellular: 2, 1
- Benzoate degradation: 2, 2
- Nucleotide sugar metabolism: 2, 2
- Galactose metabolism: 2, 1
- tRNA Charging: 2, 3
- Others: 2, 2
- Carbon fixation pathways in prokaryotes: 1, 9
- Methane metabolism: 1, 5
- Tetrahydrobiopterin metabolism: 1, 1
- Miscellaneous: 1, 1
- Drug metabolism: 1, 0
- Biosynthesis of siderophore group nonribosomal peptides: 1, 1
- Nitrogen metabolism: 1, 3
- Lipoate metabolism: 1, 1
- Selenoamino acid metabolism: 1, 1
- Sulfur metabolism: 1, 2